A KEGG organism pathway
Organism: Blochmannia endosymbiont of Colobopsis nipponica (Prokaryotes > Bacteria > Enterobacteria > Blochmanniella)
Projected from a reference pathway through KEGG orthologs, so not all of it need apply to this organism.

Reactions
- L-Tyrosine <=> 3-(4-Hydroxyphenyl)pyruvate. L-Tyrosine + 2-Oxoglutarate <=> 3-(4-Hydroxyphenyl)pyruvate + L-Glutamate (R00734, EC 2.6.1.1, 2.6.1.9). Catalysed by aspartate aminotransferase: GN160_00135; histidinol-phosphate aminotransferase: hisC (GN160_03190).
- Prephenate => 3-(4-Hydroxyphenyl)pyruvate. Prephenate + NAD+ <=> 3-(4-Hydroxyphenyl)pyruvate + CO2 + NADH + H+ (R01728, EC 1.3.1.12). Catalysed by chorismate mutase / prephenate dehydrogenase: tyrA (GN160_01305).

This pathway is Novobiocin biosynthesis - Blochmannia endosymbiont of Colobopsis nipponica.
KEGG pathway bec00401
Class: Metabolism > Biosynthesis of other secondary metabolites
